Vesicle trafficking > endocytic trafficking > ESCRT-mediated sorting > ESCRT-II complex > component VPS36
Ceratophyllum demersum, MapMan bin assignment (PLAZA 5.0)

Identifier: 22.4.1.2.3
Parent bin: Vesicle trafficking > endocytic trafficking > ESCRT-mediated sorting > ESCRT-II complex

Genes assigned to this bin (2):
- CDE02G4629
- CDE04G0393
